Aromatic Compound degradation in Carnobacterium mobile DSM 4848 MT37L
Subsystem of EMBL GEMs Carnobacterium mobile DSM 4848 MT37L, a genome-scale metabolic model of Carnobacterium mobile DSM 4848 MT37L. It holds 4 reactions.
The model file names no subsystems; reactions are grouped by the subsystem or pathway that their identifiers have in BiGG, VMH, KEGG or MetaCyc, so a group may be only a fragment of its pathway.

- CoA + 4 H+ + O-Succinylbenzoyl-CoA <-> Succinyl-CoA + Benzoyl-CoA in the cytosol. Benzoylsuccinyl-CoA thiolase, no gene assigned.
- NAD+ + Benzyl alcohol <-> H+ + NADH + Benzaldehyde in the cytosol. Benzyl alcohol dehydrogenase (EC 1.1.1.90), no gene assigned.
- H2O + NAD+ + Benzaldehyde -> 2 H+ + NADH + Benzoate in the cytosol. Benzaldehyde dehydrogenase (EC 1.2.1.29), no gene assigned.
- ATP + CoA + 4 H+ + Benzoate -> AMP + Diphosphate + Benzoyl-CoA in the cytosol. Benzoate CoA ligase (EC 6.2.1.25), no gene assigned.